Fatty acid biosynthesis in Hominisplanchenecus faecis
Subsystem of 2885351.3 (emmamglass/ProbioticsAndWomensHealth), a genome-scale metabolic model of Hominisplanchenecus faecis. It holds 36 reactions and 13 genes.
The model file names no subsystems; reactions are grouped by the subsystem or pathway that their identifiers have in BiGG, VMH, KEGG or MetaCyc, so a group may be only a fragment of its pathway.
Gene identifiers with a prefix, such as byl:A4V09_03530, appear to be sequence matches in KEGG and can belong to other species.

- ATP + Acetyl-CoA + H2CO3 → Malonyl-CoA + ADP + Phosphate + H+ in the cytosol. ACCOACr (EC 6.4.1.2), encoded by byl:A4V09_03530 or lfr:LC40_0226 or bpro:PMF13cell1_04752.
- H+ + Malonyl-CoA + ACP ⇌ Malonyl-acyl-carrierprotein- + CoA in the cytosol. FabD (EC 2.3.1.39, 2.3.1.85, 2.3.1.86), encoded by bpro:PMF13cell1_04757.
- Butyryl-ACP + Malonyl-acyl-carrierprotein- ⇌ CO2 + 3-Oxohexanoyl-[acp] + ACP in the cytosol. 3-oxo-hexanoyl-[acyl-carrier protein] synthase (EC 2.3.1.179, 2.3.1.180, 2.3.1.41), encoded by bhan:CGC63_10795.
- NADP + D-3-Hydroxyhexanoyl-[acp] ⇌ 3-Oxohexanoyl-[acp] + NADPH in the cytosol. 3-Hydroxyhexanoyl-[Acyl-Carrier Protein] Reductase (EC 1.1.1.100, 2.3.1.85, 2.3.1.86), encoded by bhan:CGC63_10800.
- Octanoyl-ACP + H2O ⇌ octanoate + H+ + ACP in the cytosol. Fatty-Acyl-Acp Hydrolase (N-C8:0) (EC 3.1.2.-, 3.1.2.14), encoded by bfm:BP422_17875 or bpro:PMF13cell1_00590.
- Decanoyl-ACP + H2O ⇌ Decanoate + H+ + ACP in the cytosol. Fatty-Acyl-Acp Hydrolase (N-C10:0) (EC 3.1.2.-, 3.1.2.14), encoded by bfm:BP422_17875 or bpro:PMF13cell1_00590.
- Dodecanoyl-ACP + H2O ⇌ ddca + H+ + ACP in the cytosol. 3.1.2.21-RXN (EC 3.1.2.14), encoded by bfm:BP422_17875 or bpro:PMF13cell1_00590.
- Myristoyl-ACP + Malonyl-acyl-carrierprotein- ⇌ CO2 + 3-oxohexadecanoyl-acp + ACP in the cytosol. 3-oxoacyl-[acyl-carrier-protein] synthase (EC 2.3.1.179, 2.3.1.180, 2.3.1.41), encoded by bhan:CGC63_10795.
- NADP + 2 H+ + R-3-hydroxypalmitoyl-acyl-carrierprotein- ⇌ 3-oxohexadecanoyl-acp + NADPH in the cytosol. (3R)-3-Hydroxypalmitoyl-[acyl-carrier-protein]:NADP+ oxidoreductase (EC 1.1.1.100, 2.3.1.85, 2.3.1.86), encoded by bhan:CGC63_10800.
- Octanoyl-ACP + Malonyl-acyl-carrierprotein- ⇌ CO2 + 3-oxodecanoyl-acp + ACP in the cytosol. 3-oxo-decanoyl-[acyl-carrier protein] synthase (EC 2.3.1.179, 2.3.1.180, 2.3.1.41), encoded by bhan:CGC63_10795.
- NADP + (R)-3-Hydroxydecanoyl-[acyl-carrier protein] ⇌ 3-oxodecanoyl-acp + NADPH + H+ in the cytosol. (3R)-3-Hydroxydecanoyl-[acyl-carrier-protein]:NADP+ oxidoreductase (EC 1.1.1.100, 2.3.1.85, 2.3.1.86), encoded by bhan:CGC63_10800.
- Dodecanoyl-ACP + Malonyl-acyl-carrierprotein- ⇌ CO2 + 3-oxotetradecanoyl-acp + ACP in the cytosol. Beta-Ketoacyl-Acp Synthetase (EC 2.3.1.179, 2.3.1.180, 2.3.1.41), encoded by bhan:CGC63_10795.
- NADP + HMA ⇌ 3-oxotetradecanoyl-acp + NADPH in the cytosol. 3-Oxo-Meristoyl-[Acyl-Carrier Protein] Reductase (EC 1.1.1.100, 2.3.1.85, 2.3.1.86), encoded by bhan:CGC63_10800.
- Hexanoyl-ACP + H+ + Malonyl-acyl-carrierprotein- ⇌ CO2 + 3-oxooctanoyl-acp + ACP in the cytosol. 3-oxo-octanoyl-[acyl-carrier protein] synthase (EC 2.3.1.179, 2.3.1.180, 2.3.1.41), encoded by bhan:CGC63_10795.
- NADP + (R)-3-Hydroxyoctanoyl-[acyl-carrier protein] ⇌ 3-oxooctanoyl-acp + NADPH + H+ in the cytosol. (3R)-3-Hydroxyoctanoyl-[acyl-carrier-protein]:NADP+ oxidoreductase (EC 1.1.1.100, 2.3.1.85, 2.3.1.86), encoded by bhan:CGC63_10800.
- Acetyl-ACP + Malonyl-acyl-carrierprotein- ⇌ CO2 + Acetoacetyl-ACP + ACP in the cytosol. Acetoacetyl-[Acyl-Carrier Protein] Synthase (EC 2.3.1.179, 2.3.1.180, 2.3.1.41), encoded by bhan:CGC63_10795.
- NADP + (R)-3-Hydroxybutanoyl-[acyl-carrier protein] ⇌ Acetoacetyl-ACP + NADPH in the cytosol. (3R)-3-Hydroxybutanoyl-[acyl-carrier protein]:NADP+ oxidoreductase (EC 1.1.1.100, 2.3.1.85, 2.3.1.86), encoded by bhan:CGC63_10800.
- Decanoyl-ACP + Malonyl-acyl-carrierprotein- ⇌ CO2 + 3-oxododecanoyl-acp + ACP in the cytosol. 3-oxo-dodecanoyl-[acyl-carrier protein] synthase (EC 2.3.1.179, 2.3.1.180, 2.3.1.41), encoded by bhan:CGC63_10795.
- NADP + D-3-Hydroxydodecanoyl-[acp] ⇌ 3-oxododecanoyl-acp + NADPH in the cytosol. 3-Oxo-Dodecanoyl-[Acyl-Carrier Protein] Reductase (EC 1.1.1.100, 2.3.1.85, 2.3.1.86), encoded by bhan:CGC63_10800.
- hexadecanoyl-acp + H+ + Malonyl-acyl-carrierprotein- ⇌ 3-Oxostearoyl-[acp] + CO2 + ACP in the cytosol. 3-Oxoacyl-[Acyl-Carrier-Protein] Synthase Homolog (EC 2.3.1.-, 2.3.1.179, 2.3.1.41), encoded by bhan:CGC63_10795.
- Acetyl-CoA + ACP ⇌ CoA + Acetyl-ACP in the cytosol. acetyl-CoA:[acyl-carrier-protein] S-acetyltransferase (EC 2.3.1.179, 2.3.1.180, 2.3.1.38), no gene assigned.
- Palmitate + ATP + CoA → Palmitoyl-CoA + PPi + AMP + H+ in the cytosol. Acyl-Coenzyme A Ligase (EC 6.2.1.3), encoded by cdy:F3K33_18190 or ipo:Ilyop_2170 or cbe:Cbei_0254.
- (R)-3-Hydroxyoctanoyl-[acyl-carrier protein] ⇌ (2E)-Octenoyl-[acp] + H2O in the cytosol. Fatty-Acid Synthase (EC 2.3.1.85, 2.3.1.86, 4.2.1.58), encoded by bpro:PMF13cell1_04753.
- NAD + Octanoyl-ACP ⇌ NADH + H+ + (2E)-Octenoyl-[acp] in the cytosol. Trans Oct-2-Enoyl-[Acp] Reductase (EC 1.3.1.9, 2.3.1.86), encoded by lacy:A4V08_16295.
- D-3-Hydroxyhexanoyl-[acp] ⇌ (2E)-Hexenoyl-[acp] + H2O in the cytosol. Fatty-Acid Synthase (EC 2.3.1.85, 2.3.1.86, 4.2.1.58), encoded by bpro:PMF13cell1_04753.
- NAD + Hexanoyl-ACP ⇌ NADH + H+ + (2E)-Hexenoyl-[acp] in the cytosol. Trans Hex-2-Enoyl-[Acp]-Reductase (EC 1.3.1.9, 2.3.1.86), encoded by lacy:A4V08_16295.
- (R)-3-Hydroxydecanoyl-[acyl-carrier protein] ⇌ (2E)-Decenoyl-[acp] + H2O + H+ in the cytosol. Fatty-Acid Synthase (EC 2.3.1.85, 2.3.1.86, 4.2.1.58), encoded by bpro:PMF13cell1_04753.
- NAD + Decanoyl-ACP ⇌ NADH + 2 H+ + (2E)-Decenoyl-[acp] in the cytosol. 2enoyl-acp reductase (c10:0) (EC 1.3.1.9, 2.3.1.86), encoded by lacy:A4V08_16295.
- (R)-3-Hydroxybutanoyl-[acyl-carrier protein] ⇌ But-2-enoyl-[acyl-carrier protein] + H2O in the cytosol. Crotonoyl-[Acyl-Carrier-Protein] Hydratase (EC 4.2.1.58), encoded by bpro:PMF13cell1_04753.
- NAD + Butyryl-ACP ⇌ NADH + 2 H+ + But-2-enoyl-[acyl-carrier protein] in the cytosol. 2enoyl-acp reductase (c4:0) (EC 1.3.1.9, 2.3.1.86), encoded by lacy:A4V08_16295.
- D-3-Hydroxydodecanoyl-[acp] ⇌ (2E)-Dodecenoyl-[acp] + H2O in the cytosol. Fatty-Acid Synthase (EC 2.3.1.85, 2.3.1.86, 4.2.1.58), encoded by bpro:PMF13cell1_04753.
- NAD + Dodecanoyl-ACP ⇌ NADH + 2 H+ + (2E)-Dodecenoyl-[acp] in the cytosol. Trans Dodec-2-Enoyl-[Acp] Reductase (EC 1.3.1.9, 2.3.1.86), encoded by lacy:A4V08_16295.
- HMA ⇌ (2E)-Tetradecenoyl-[acp] + H2O in the cytosol. Fatty-Acid Synthase (EC 2.3.1.85, 2.3.1.86, 4.2.1.59), encoded by bpro:PMF13cell1_04753.
- NAD + Myristoyl-ACP ⇌ NADH + 2 H+ + (2E)-Tetradecenoyl-[acp] in the cytosol. C-acyltransferase(decarboxylating, oxoacyl- and enoyl-reducing) (EC 1.3.1.9, 2.3.1.86), encoded by lacy:A4V08_16295.
- R-3-hydroxypalmitoyl-acyl-carrierprotein- + 2 H+ ⇌ (2E)-Hexadecenoyl-[acp] + H2O in the cytosol. Fatty-Acid Synthase (EC 2.3.1.85, 2.3.1.86, 4.2.1.61), encoded by bpro:PMF13cell1_04753.
- NAD + hexadecanoyl-acp ⇌ NADH + H+ + (2E)-Hexadecenoyl-[acp] in the cytosol. 2enoyl-acp reductase (c16:0) (EC 1.3.1.9, 2.3.1.86), encoded by lacy:A4V08_16295.

Genes: byl:A4V09_03530, lfr:LC40_0226, bpro:PMF13cell1_04752, bfm:BP422_17875, bpro:PMF13cell1_00590, cdy:F3K33_18190, ipo:Ilyop_2170, cbe:Cbei_0254, bpro:PMF13cell1_04753, bhan:CGC63_10800, bpro:PMF13cell1_04757, bhan:CGC63_10795, lacy:A4V08_16295